7-cyano-7-deazaguanine biosynthesis in Vibrio ichthyoenteri ATCC 700023

Class: Purine metabolism. Proteins placed by automatic annotation (unreviewed entries).

Member: 6-carboxytetrahydropterin synthase (EC 4.1.2.50). Genes: VII00023_07059 (F9S3U9)
  7,8-dihydroneopterin 3'-triphosphate + H2O = 6-carboxy-5,6,7,8-tetrahydropterin + triphosphate + acetaldehyde + 2 H(+) [RHEA:27966]
Member: 7-carboxy-7-deazaguanine synthase (EC 4.3.99.3). Genes: queE (VII00023_10449, F9S2J9)
  6-carboxy-5,6,7,8-tetrahydropterin + H(+) = 7-carboxy-7-carbaguanine + NH4(+) [RHEA:27974]
Member: 7-cyano-7-deazaguanine synthase (EC 6.3.4.20). Genes: queC (VII00023_10444, F9S2J8)
  7-carboxy-7-carbaguanine + NH4(+) + 2 ATP = 7-cyano-7-carbaguanine + 2 AMP + 2 diphosphate + 2 H(+) [RHEA:27982]
